Protein lipoylation via exogenous pathway in Cinclus mexicanus

Class: Protein modification. Proteins placed by automatic annotation (unreviewed entries).

Sub-pathway: protein N(6)-(lipoyl)lysine from lipoate
Step 2 of 2: lipoyl amidotransferase (EC 2.3.1.200). Genes: Lipt1 (CINMEX_R13921, A0A7L2J7L7)
  N(6)-[(R)-lipoyl]-L-lysyl-[glycine-cleavage complex H protein] + L-lysyl-[lipoyl-carrier protein] = L-lysyl-[glycine-cleavage complex H protein] + N(6)-[(R)-lipoyl]-L-lysyl-[lipoyl-carrier protein] [RHEA:16413]
  (R)-lipoyl-5'-AMP + L-lysyl-[lipoyl-carrier protein] = N(6)-[(R)-lipoyl]-L-lysyl-[lipoyl-carrier protein] + AMP + 2 H(+) [RHEA:20473]
